One subsystem of Gut microbiome atlas model msp_0561, a genome-scale metabolic model of unclassified Lachnospiraceae (metagenomic species pangenome msp_0561): 3 reactions.
The model file names no subsystems; reactions are grouped by the subsystem or pathway that their identifiers have in BiGG, VMH, KEGG or MetaCyc, so a group may be only a fragment of its pathway.

1. rxn07804, EC 1.-.-.-
   2 NADPH + 2 H+ + Trinitrotoluene -> H2O + 2 NADP + 4-Hydroxylamino-2,6-dinitrotoluene  (cytosol)

2. rxn07807, EC 1.-.-.-
   2 NADH + 2 H+ + Trinitrotoluene -> H2O + 2 NAD + 4-Hydroxylamino-2,6-dinitrotoluene  (cytosol)

3. rxn07832, EC 1.-.-.-
   2 NADH + 2 H+ + Trinitrotoluene <-> H2O + 2 NAD + 2-Hydroxylamino-4,6-dinitrotoluene  (cytosol)

Subsystem: Nitrotoluene degradation